Osmoregulated periplasmic glucan (OPG) biosynthesis in Stappia sediminis

Class: Glycan metabolism. Proteins placed by automatic annotation (unreviewed entries).

Other members. Genes: GR183_08255 (A0A7X3LTN4), GR183_09240 (A0A7X3LTZ3)
